MapMan bin: Cytoskeleton organisation > actin and tubulin folding > CCT chaperonin folding complex > subunit theta (CCT8)
Species: Beta vulgaris subsp. vulgaris
Database: MapMan bin assignment (MapMan store resource 534)
Identifier: 20.3.1.8
Parent bin: Cytoskeleton organisation > actin and tubulin folding > CCT chaperonin folding complex

Genes assigned to this bin (2):
- bv3_056230_uehy
- bv5_101650_uzin
